Organism: Oryza sativa Japonica Group
Source: MapMan bin assignment (MapMan store resource 541)

Genes assigned to this bin (1):
- LOC4336393 (protein disulfide isomerase pTAC5, chloroplastic)

MapMan bin: RNA biosynthesis > organelle machinery > RNA polymerase activities > plastid-encoded RNA polymerase (PEP) complex > regulatory co-factor components > component TAC5
Identifier: 15.6.1.2.3.1
Parent bin: RNA biosynthesis > organelle machinery > RNA polymerase activities > plastid-encoded RNA polymerase (PEP) complex > regulatory co-factor components
